Organism: Rattus norvegicus (translated from human by orthology)

Regulation collected from pathway and interaction resources:
- Ctnnb1 activates [this gene product] [ACSN, Wang; PMID 15576399, 16039586, 17143292, 17306568, 17666529, 19619488, 19623618, 21151179, 21285352, 22290435, 22761862, 23343194]
- Lef1 activates [this gene product] [ACSN, Wang; PMID 15576399, 16039586, 17143292, 17306568, 17666529, 19619488, 19623618, 21151179, 21285352, 22290435, 22761862, 23343194]
- Ets1 activates [this gene product] [ACSN, Wang; PMID 10048576, 15111329, 15181457, 16079281, 16391805, 17615296, 19564415, 21041997, 21081489, 9157999]
- Timp1 (Metalloproteinase inhibitor 1) inhibits [this gene product] [BioGRID, HINT, IntAct, Lit-BM-17, SIGNOR, Wang; PMID 10895974, 19010413, 24330623, 33961781, 36935521]
- Areg (Amphiregulin) activates [this gene product] [HPRD, SPIKE, Wang; PMID 10389762, 16713569]
- Tgfb1 (Transforming growth factor beta-1 proprotein) activates [this gene product] [Lit-BM-17, Wang; PMID 10652271, 25241761]
- Thbs1 activates (majority of sources) or inhibits [this gene product] [HINT, HPRD, KEGG, Wang; PMID 10900205, 11606713]
- Timp3 inhibits [this gene product] [HPRD, KEGG, SPIKE; PMID 11827795, 16189514]
- A0A8I5ZP26 activates [this gene product] [SIGNOR; PMID 15652956]
- A2m (Alpha-2-macroglobulin) inhibits [this gene product] [SIGNOR; PMID 9344465]
- A6JCR6 inhibits [this gene product] [SPIKE; PMID 17201186]
- A6K8V8 activates [this gene product] [InnateDB, Wang; PMID 19506020]
- Crebbp activates [this gene product] [SPIKE; PMID 15894584]
- Fn1 activates [this gene product] [HPRD, Wang; PMID 11134254]
- Plg activates [this gene product] [HPRD, Wang; PMID 9360944]
- Reck inhibits [this gene product] [HPRD, Wang; PMID 9789069]
- Signalling regulators without a cited paper, each activates [this gene product]: A0A8I6A1G8, A0A8I6A5V4, A0A8I6AIK0, A6HIT8, A6HQI1, A6IVE4, A6J2E5, A6JJ80, Adora3, Arf1, Cd151, Cdk9, Crp, Csf2, Cxcl12, Cyba, Cybb, Egf, Egfr, Fgf2, Fgfr1, Fgfr2, Fgfr3, Fgfr4, Fos, Herpud1, Hmga1, Hmgb1, Hmgb1-ps34, Hsd11b1, Il1a, Il6, Jun, LOC108349532, LOC134483981, Max, Mif, Mifl2, Mmp14, Mtdh, Myc, Ncf1, Ncf2, Ncf4, Nox3, Prkcz, Rhoa, Rps6kb1, Src, Tnf, Tnfrsf11b, Vegfa [Wang]
- Signalling regulators without a cited paper, each inhibits [this gene product]: A0A8I6A306, Bmp4, Elf3, Fosb, Fosl1, Mta1, Ndrg2, Serpina3a, Serpina3c, Serpina3l, Serpina3m, Serpina3n, Txlng [Wang]; Prss55, Spz1 [KEGG]
- Rela activates (majority of sources) or inhibits [this gene product] [DoRothEA-A, ExTRI, GEREDB, HOCOMOCO, IntAct, KEGG, NTNU.Curated, ORegAnno, RegNetwork, TFactS, TRED, TRRUST, DoRothEA confidence A; PMID 10359016, 11060311, 11376631, 12105194, 12193473, 14600595, 14755547, 15086314, 15175338, 15536164, 15605368, 16014933, 16554298, 16687076, 17121934, 17158602, 17174275, 17186550, 17498959, 17590163, 17673602, 17922642, 18028425, 18056465, 18298869, 18357389, 18566231, 18567920, 18801463, 18843978, 19303700, 19454280, 19539355, 19616091, 19662350, 19783786, 20103608, 20332461, 21238464, 21502320, 21963718, 22587999, 23423566, 24755270, 7860222, 9500201, 9679762]
- Nfkb1 activates (majority of sources) or inhibits [this gene product] [DoRothEA-A, ExTRI, KEGG, ORegAnno, PAZAR, ReMap, RegNetwork, TRED, TRRUST, DoRothEA confidence A; PMID 10359016, 11060311, 11376631, 12105194, 12193473, 14600595, 14755547, 15175338, 15536164, 15605368, 16014933, 16687076, 17121934, 17158602, 17174275, 17186550, 17498959, 17673602, 17922642, 18056465, 18298869, 18357389, 18566231, 18567920, 18801463, 18843978, 19303700, 19454280, 19539355, 19662350, 19783786, 20103608, 20332461, 21963718, 7860222, 9500201, 9679762]
- Sp1 (Transcription factor Sp1) induces transcription of [this gene product] [DoRothEA-A, ExTRI, ORegAnno, RegNetwork, TFactS, TRED, TRRD, TRRUST, DoRothEA confidence A; PMID 11060311, 11830485, 17049831, 18028425, 18357389, 19616522, 20529870, 20638438, 21840940, 21963718, 23799155, 24755270, 7860222, 8226872, 9150367, 9514098, 9520415, 9748266]
- Jun (Transcription factor Jun) activates (majority of sources) or inhibits [this gene product] [DoRothEA-A, ExTRI, IntAct, KEGG, KEGG-MEDICUS, NTNU.Curated, ORegAnno, PAZAR, RegNetwork, TFactS, TRED, TRRD, TRRUST, DoRothEA confidence A; PMID 10935492, 11326313, 11429784, 11774399, 15708369, 15777790, 15949416, 16014933, 16554298, 16798740, 17572495, 18809380, 19455716, 21474819, 21963718, 23176293, 9136992]
- Fos (Protein c-Fos) activates (majority of sources) or inhibits [this gene product] [ExTRI, GEREDB, KEGG, KEGG-MEDICUS, NTNU.Curated, PAZAR, TRRUST, DoRothEA confidence A; PMID 10935492, 11774399, 12032150, 15319566, 16554298, 16882662, 18809380, 21047770, 21238464, 21474819, 21940623, 23176293, 23508111, 23955082, 24173318, 9136992]
- Ets1 induces transcription of [this gene product] [ExTRI, KEGG, NTNU.Curated, PAZAR, RegNetwork, SIGNOR, TFactS, TRED, TRRD, TRRUST, DoRothEA confidence A; PMID 10949659, 11556732, 15949416, 16722933, 22206665, 22270366]
- Fosl1 (Fos-related antigen 1) induces transcription of [this gene product] [ExTRI, NTNU.Curated, TFe, DoRothEA confidence A; PMID 15319566, 16554298, 17572495, 22514284, 22514348]
- Nr3c1 represses transcription of [this gene product] [ExTRI, GEREDB, NTNU.Curated; PMID 10597035, 15578335, 18722610, 9488041]
- Etv4 induces transcription of [this gene product] [ExTRI, NTNU.Curated, RegNetwork, TRED, DoRothEA confidence D; PMID 22610349, 23161884, 8570199]
- Ppara (Peroxisome proliferator-activated receptor alpha) represses transcription of [this gene product] [GEREDB, RegNetwork, TRED, TRRUST, DoRothEA confidence A; PMID 17077283, 19576184, 21840940]
- Smad3 (SMAD family member 3) activates (majority of sources) or inhibits [this gene product] [ExTRI, NTNU.Curated, RegNetwork, TFactS, TRED, TRRUST, DoRothEA confidence A; PMID 15086314, 16619037, 23161884]
- Tfap2a activates (majority of sources) or inhibits [this gene product] [ExTRI, TRRUST, DoRothEA confidence D; PMID 14673159, 17224907, 9748266]
- A0A8I6A306 represses transcription of [this gene product] [TRRUST; PMID 19376817, 21474819]
- A6JIQ4 induces transcription of [this gene product] [ExTRI, NTNU.Curated, TRRUST, DoRothEA confidence D; PMID 19724058, 23508111]
- Elk1 (ETS domain-containing protein Elk-1) induces transcription of [this gene product] [ExTRI, NTNU.Curated; PMID 18240315, 19554388]
- Ets2 induces transcription of [this gene product] [ExTRI, RegNetwork, TRED, TRRUST, DoRothEA confidence A; PMID 12438253, 19411629]
- Foxm1 induces transcription of [this gene product] [GEREDB, NTNU.Curated; PMID 17804744, 19813088]
- Jund (Transcription factor JunD) induces transcription of [this gene product] [ExTRI, GEREDB, NTNU.Curated; PMID 20816750, 9136992]
- Klf6 (Krueppel-like factor 6) represses transcription of [this gene product] [DoRothEA-A, ExTRI, HTRI, HTRIdb, TRRUST, DoRothEA confidence A; PMID 17071613, 22211962]
- Maz induces transcription of [this gene product] [ExTRI, GOA, TRRUST, DoRothEA confidence D; PMID 16148153, 25487955]
- Pax6 (Paired box protein Pax-6) induces transcription of [this gene product] [ExTRI, Pavlidis2021; PMID 10885745, 14673159]
- Ppard induces transcription of [this gene product] [ExTRI, GEREDB, NTNU.Curated; PMID 12419217, 21496113]
- Runx2 induces transcription of [this gene product] [ExTRI, GEREDB, NTNU.Curated; PMID 16166639, 19915614]
- Spdef represses transcription of [this gene product] [ExTRI, GEREDB, SIGNOR, TRRUST, DoRothEA confidence D; PMID 20550708, 22761428]
- A0A8I6ADL6 regulates transcription of [this gene product] [TRRUST; PMID 11376631]
- A6IW61 represses transcription of [this gene product] [TRRUST; PMID 18600306]
- Cited2 induces transcription of [this gene product] [NTNU.Curated, TFactS; PMID 16619037]
- Creb1 (Cyclic AMP-responsive element-binding protein 1) induces transcription of [this gene product] [ExTRI, NTNU.Curated; PMID 18028425]
- Ctnnb1 induces transcription of [this gene product] [TFactS; PMID 17306568]
- Elf3 (ETS-related transcription factor Elf-3) represses transcription of [this gene product] [ExTRI, GEREDB, TRRUST, DoRothEA confidence D; PMID 18302674]
- Elf4 represses transcription of [this gene product] [TRRUST, DoRothEA confidence D; PMID 12438253]
- Ep300 induces transcription of [this gene product] [TRRUST; PMID 18985009]
- Foxp3 represses transcription of [this gene product] [ExTRI, NTNU.Curated; PMID 24155921]
- Hdac1 (Histone deacetylase 1) represses transcription of [this gene product] [TRRUST; PMID 22879913]
- Irf1 induces transcription of [this gene product] [ARACNe-GTEx, ExTRI, TRRUST, DoRothEA confidence D; PMID 12105194]
- Klf5 induces transcription of [this gene product] [ExTRI, NTNU.Curated, TRRUST, DoRothEA confidence D; PMID 18617520]
- Klf8 induces transcription of [this gene product] [ExTRI, TRRUST, DoRothEA confidence D; PMID 21151179]
- Mal (Myelin and lymphocyte protein) regulates transcription of [this gene product] [TRRUST; PMID 19724058]
- Mta1 induces transcription of [this gene product] [ExTRI, TRRUST; PMID 12431981]
- Ncor2 induces transcription of [this gene product] [ExTRI, NTNU.Curated; PMID 22207709]
- Nfkb2 induces transcription of [this gene product] [ExTRI, NTNU.Curated; PMID 19219072]
- Runx3 represses transcription of [this gene product] [ARACNe-GTEx, TRRUST, DoRothEA confidence A; PMID 21128246]
- Snai2 (Zinc finger protein SNAI2) induces transcription of [this gene product] [SIGNOR, TRRUST, DoRothEA confidence D; PMID 22074556]
- Sp2 represses transcription of [this gene product] [DoRothEA-A, ExTRI, HTRI, HTRIdb, TRRUST, DoRothEA confidence A; PMID 17071613]
- Yy1 represses transcription of [this gene product] [ExTRI, NTNU.Curated; PMID 18940814]
- Transcription factors without a cited paper, each regulates transcription of [this gene product]: Erg [IntAct, RegNetwork, TRED, DoRothEA confidence A]; Mafb [HOCOMOCO, IntAct, DoRothEA confidence C]
- Binding partners, no direction known: A0A8I6AFJ9 [HPRD, SPIKE; PMID 7896811, 16189514]; [this gene product] [DIP, HINT, HPRD, IntAct; PMID 17937912, 18077379, 12051944, 12126625, 17599356, 23567804, 23601700, 24583051, 26263024, 26871660, 28235803, 37952596]; Btc [HPRD, SPIKE; PMID 10706134, 16189514]; Cebpb [KEGG]; Col1a1 [HPRD, SPIKE; PMID 9878537, 16189514]; Col1a2 [HINT, HPRD; PMID 19010413, 9878537]; Col4a2 [HINT, HPRD; PMID 33961781, 9878537]; Col4a6 [HPRD, SPIKE; PMID 9878537, 16189514]; Lcn2 [HINT, HPRD, InnateDB; PMID 17721627, 17907186, 10339412, 1281792]

Target: A6JXD0
Identifier: A6JXD0